Eucgr.F03947 targets (part 2 of 3)
Eucalyptus grandis, PlantRegMap

Method: promoter scan with the factor's binding motif, no further support

Genes with the motif in their promoter, continued:
Eucgr.K01952, Eucgr.B03925, Eucgr.G01587, Eucgr.L02857, Eucgr.G02866, Eucgr.J02331, Eucgr.G00353, Eucgr.J00414, Eucgr.C02668, Eucgr.K02734, Eucgr.G01125, Eucgr.G01187, Eucgr.H01513, Eucgr.A00193, Eucgr.G02692, Eucgr.H03944, Eucgr.G03301, Eucgr.D01966, Eucgr.H04031, Eucgr.E00268, Eucgr.E03597, Eucgr.A02646, Eucgr.B03255, Eucgr.C02360, Eucgr.F03840,
Eucgr.K00533, Eucgr.D02022, Eucgr.F01172, Eucgr.I02291, Eucgr.C00766, Eucgr.H02704, Eucgr.J01899, Eucgr.H04472, Eucgr.A00052, Eucgr.F01992, Eucgr.H01443, Eucgr.F03226, Eucgr.E00027, Eucgr.H00474, Eucgr.L00588, Eucgr.L03490, Eucgr.K02313, Eucgr.A00613, Eucgr.C03704, Eucgr.I00975, Eucgr.J02781, Eucgr.B01553, Eucgr.L02704, Eucgr.G02732, Eucgr.A01471,
Eucgr.L02787, Eucgr.I01593, Eucgr.H04746, Eucgr.D01776, Eucgr.L02441, Eucgr.D00818, Eucgr.G02091, Eucgr.J02407, Eucgr.C02431, Eucgr.B03106, Eucgr.B03667, Eucgr.I00325, Eucgr.H01076, Eucgr.I02145, Eucgr.I01030, Eucgr.E01172, Eucgr.H05076, Eucgr.J03040, Eucgr.D02578, Eucgr.J01906, Eucgr.G01753, Eucgr.F02045, Eucgr.E00814, Eucgr.C00104, Eucgr.B00627,
Eucgr.J00248, Eucgr.F04447, Eucgr.E00420, Eucgr.E02081, Eucgr.E00492, Eucgr.I02632, Eucgr.K03142, Eucgr.F04204, Eucgr.D00582, Eucgr.J02268, Eucgr.F02968, Eucgr.B03908, Eucgr.C00770, Eucgr.E02070, Eucgr.C00780, Eucgr.B02431, Eucgr.I02595, Eucgr.J00498, Eucgr.D00186, Eucgr.H03772, Eucgr.G02521, Eucgr.B03162, Eucgr.G03204, Eucgr.D01382, Eucgr.H01267,
Eucgr.E03952, Eucgr.L02625, Eucgr.C04259, Eucgr.H03169, Eucgr.B00246, Eucgr.H01664, Eucgr.K02312, Eucgr.K00757, Eucgr.A02292, Eucgr.G03104, Eucgr.B03716, Eucgr.J01034, Eucgr.I02444, Eucgr.G00849, Eucgr.E01589, Eucgr.I01562, Eucgr.L00776, Eucgr.E02330, Eucgr.D01712, Eucgr.L02297, Eucgr.E00396, Eucgr.F04137, Eucgr.A02807, Eucgr.A02430, Eucgr.E04075,
Eucgr.K00065, Eucgr.F04152, Eucgr.I02181, Eucgr.K02937, Eucgr.B01147, Eucgr.E00022, Eucgr.K02422, Eucgr.H04911, Eucgr.K01705, Eucgr.J02589, Eucgr.G02235, Eucgr.A02069, Eucgr.K00054, Eucgr.H01030, Eucgr.J01776, Eucgr.F03392, Eucgr.D00336, Eucgr.E01544, Eucgr.I00150, Eucgr.B01036, Eucgr.A02859, Eucgr.J02436, Eucgr.A02021, Eucgr.F02412, Eucgr.B02388,
Eucgr.B03374, Eucgr.K02131, Eucgr.D01139, Eucgr.G00279, Eucgr.C02889, Eucgr.B00734, Eucgr.H03641, Eucgr.C00742, Eucgr.E01609, Eucgr.E00226, Eucgr.K03543, Eucgr.G00559, Eucgr.H02676, Eucgr.J01764, Eucgr.J00651, Eucgr.I00610, Eucgr.B00983, Eucgr.K03568, Eucgr.H02338, Eucgr.E01337, Eucgr.H02519, Eucgr.K01431, Eucgr.A02722, Eucgr.B00338, Eucgr.C03666,
Eucgr.L01182, Eucgr.I02086, Eucgr.F00721, Eucgr.J02196, Eucgr.L02995, Eucgr.H04071, Eucgr.E02673, Eucgr.A00336, Eucgr.H02452, Eucgr.L03259, Eucgr.H05069, Eucgr.B02594, Eucgr.H02356, Eucgr.H03302, Eucgr.A00249, Eucgr.E02385, Eucgr.J00519, Eucgr.L01019, Eucgr.H03459, Eucgr.I02773, Eucgr.J00670, Eucgr.H01547, Eucgr.I01282, Eucgr.H04110, Eucgr.C00488,
Eucgr.F03597, Eucgr.C02178, Eucgr.D02511, Eucgr.H01281, Eucgr.J03028, Eucgr.H01292, Eucgr.I00977, Eucgr.I01994, Eucgr.K03098, Eucgr.K01243, Eucgr.K01224, Eucgr.F00306, Eucgr.G01706, Eucgr.K00737, Eucgr.F00331, Eucgr.B01892, Eucgr.A01354, Eucgr.I01390, Eucgr.G00756, Eucgr.I02476, Eucgr.C02621, Eucgr.J01577, Eucgr.F02583, Eucgr.L00270, Eucgr.J01125,
Eucgr.F03180, Eucgr.C01156, Eucgr.G00992, Eucgr.K00067, Eucgr.B03639, Eucgr.K01027, Eucgr.J02083, Eucgr.E03439, Eucgr.B02988, Eucgr.E03991, Eucgr.D00684, Eucgr.C00771, Eucgr.F03506, Eucgr.E01579, Eucgr.D01353, Eucgr.C01762, Eucgr.J02612, Eucgr.K01051, Eucgr.A01709, Eucgr.F00187, Eucgr.A01317, Eucgr.E02757, Eucgr.H05087, Eucgr.D00082, Eucgr.G01236,
Eucgr.F01856, Eucgr.D02086, Eucgr.I02760, Eucgr.H00957, Eucgr.E00988, Eucgr.C00846, Eucgr.J00270, Eucgr.L03582, Eucgr.C04384, Eucgr.H03284, Eucgr.L02371, Eucgr.H00136, Eucgr.E00341, Eucgr.H01537, Eucgr.E00513, Eucgr.E00332, Eucgr.A01154, Eucgr.C00849, Eucgr.H03264, Eucgr.H00038, Eucgr.J02445, Eucgr.E01187, Eucgr.B02815, Eucgr.L00261, Eucgr.D02373,
Eucgr.B02410, Eucgr.G03183, Eucgr.K00223, Eucgr.G00348, Eucgr.E01099, Eucgr.A01352, Eucgr.E00694, Eucgr.H03168, Eucgr.G00710, Eucgr.J02602, Eucgr.E00334, Eucgr.F04274, Eucgr.B01006, Eucgr.J00889, Eucgr.D02011, Eucgr.L00043, Eucgr.D01928, Eucgr.F01092, Eucgr.L02186, Eucgr.B00805, Eucgr.J00203, Eucgr.C02423, Eucgr.L00470, Eucgr.C04217, Eucgr.B03297,
Eucgr.B03437, Eucgr.B01228, Eucgr.G03400, Eucgr.I02004, Eucgr.H01020, Eucgr.I02260, Eucgr.I01160, Eucgr.D00875, Eucgr.F02735, Eucgr.A00557, Eucgr.E00825, Eucgr.H04173, Eucgr.C03174, Eucgr.C01903, Eucgr.H00421, Eucgr.F02871, Eucgr.H02923, Eucgr.I02552, Eucgr.C02688, Eucgr.A02655, Eucgr.F01248, Eucgr.K02822, Eucgr.D02641, Eucgr.H04696, Eucgr.K02152,
Eucgr.C04218, Eucgr.D02203, Eucgr.F02875, Eucgr.H01868, Eucgr.C02101, Eucgr.G02724, Eucgr.C02014, Eucgr.H02549, Eucgr.B03747, Eucgr.F00372, Eucgr.B02562, Eucgr.D01688, Eucgr.B00647, Eucgr.F01180, Eucgr.E01901, Eucgr.K02727, Eucgr.A00650, Eucgr.L00065, Eucgr.F01559, Eucgr.I02016, Eucgr.K02720, Eucgr.J01938, Eucgr.F02726, Eucgr.I01073, Eucgr.D02468,
Eucgr.J02224, Eucgr.C04156, Eucgr.E01917, Eucgr.F03648, Eucgr.G03355, Eucgr.J03107, Eucgr.K01801, Eucgr.I00101, Eucgr.L01293, Eucgr.E00645, Eucgr.E03445, Eucgr.F03621, Eucgr.A01599, Eucgr.K00255, Eucgr.H00259, Eucgr.D02523, Eucgr.C00841, Eucgr.G02453, Eucgr.B03435, Eucgr.J02448, Eucgr.C03003, Eucgr.K02359, Eucgr.I00162, Eucgr.L02047, Eucgr.H02976,
Eucgr.H04996, Eucgr.H01244, Eucgr.E02047, Eucgr.C03801, Eucgr.D02477, Eucgr.B03138, Eucgr.B03104, Eucgr.E02154, Eucgr.H03396, Eucgr.J01610, Eucgr.K01492, Eucgr.F04086, Eucgr.K02010, Eucgr.B01357, Eucgr.H00374, Eucgr.J01067, Eucgr.L01074, Eucgr.B01030, Eucgr.A02172, Eucgr.C02545, Eucgr.K02332, Eucgr.I02390, Eucgr.K03269, Eucgr.G01752, Eucgr.C02261,
Eucgr.F02800, Eucgr.F01562, Eucgr.B03950, Eucgr.I01996, Eucgr.B01986, Eucgr.E01915, Eucgr.C01913, Eucgr.D01128, Eucgr.K02032, Eucgr.E02925, Eucgr.D02376, Eucgr.G02434, Eucgr.E01441, Eucgr.D01381, Eucgr.L00051, Eucgr.B00649, Eucgr.F01700, Eucgr.A02875, Eucgr.F00339, Eucgr.D01431, Eucgr.G01038, Eucgr.K02538, Eucgr.C03433, Eucgr.I00054, Eucgr.K01546,
Eucgr.J01877, Eucgr.A01370, Eucgr.I02143, Eucgr.A02719, Eucgr.D02084, Eucgr.E03761, Eucgr.B03556, Eucgr.E01317, Eucgr.A00543, Eucgr.I00728, Eucgr.E00462, Eucgr.H01953, Eucgr.H00126, Eucgr.I00339, Eucgr.C01558, Eucgr.G02667, Eucgr.E00246, Eucgr.A00544, Eucgr.H03381, Eucgr.K02465, Eucgr.D01222, Eucgr.A00192, Eucgr.J01804, Eucgr.D01369, Eucgr.D01358,
Eucgr.G00975, Eucgr.L00342, Eucgr.J02471, Eucgr.G03208, Eucgr.D01840, Eucgr.A00858, Eucgr.B01594, Eucgr.F01114, Eucgr.H00103, Eucgr.C03863, Eucgr.G02810, Eucgr.L03369, Eucgr.B03789, Eucgr.B03123, Eucgr.K01278, Eucgr.D00701, Eucgr.I00375, Eucgr.G02959, Eucgr.L01273, Eucgr.F01715, Eucgr.E01243, Eucgr.C01487, Eucgr.C02611, Eucgr.C02177, Eucgr.L00876,
Eucgr.E02068, Eucgr.I01708, Eucgr.I01887, Eucgr.A01527, Eucgr.F02438, Eucgr.K03428, Eucgr.A01566, Eucgr.I02311, Eucgr.E03283, Eucgr.E01726, Eucgr.J02133, Eucgr.I00209, Eucgr.I01161, Eucgr.B02963, Eucgr.F04075, Eucgr.B01047, Eucgr.J02842, Eucgr.A02249, Eucgr.G02139, Eucgr.C03793, Eucgr.J02756, Eucgr.H01317, Eucgr.C00371, Eucgr.E04328, Eucgr.J01939,
Eucgr.E00813, Eucgr.D00376, Eucgr.F04380, Eucgr.K01044, Eucgr.C00660, Eucgr.G00648, Eucgr.A00607, Eucgr.F02158, Eucgr.A02708, Eucgr.G03127, Eucgr.A02302, Eucgr.B00667, Eucgr.C02340, Eucgr.I02729, Eucgr.K02743, Eucgr.J02121, Eucgr.E01832, Eucgr.I00262, Eucgr.F03034, Eucgr.H02321, Eucgr.E02765, Eucgr.B01054, Eucgr.L02668, Eucgr.K03114, Eucgr.F02713,
Eucgr.C00719, Eucgr.K01624, Eucgr.A00238, Eucgr.L03290, Eucgr.H02450, Eucgr.H02098, Eucgr.D00004, Eucgr.K01535, Eucgr.F00138, Eucgr.F02372, Eucgr.I02713, Eucgr.I02231, Eucgr.K01836, Eucgr.C01671, Eucgr.H01530, Eucgr.D00599, Eucgr.I02313, Eucgr.H00594, Eucgr.G01933, Eucgr.H01542, Eucgr.I00232, Eucgr.E02431, Eucgr.H03072, Eucgr.A02494, Eucgr.F02919,
Eucgr.F02311, Eucgr.D01386, Eucgr.I01766, Eucgr.D01802, Eucgr.A02986, Eucgr.E00349, Eucgr.I00183, Eucgr.E01286, Eucgr.K00650, Eucgr.A01944, Eucgr.D01415, Eucgr.J01828, Eucgr.K02973, Eucgr.F01119, Eucgr.B03705, Eucgr.B00538, Eucgr.B03150, Eucgr.B02747, Eucgr.D00265, Eucgr.J00216, Eucgr.E03413, Eucgr.F03731, Eucgr.B00176, Eucgr.B00575, Eucgr.I01163,
Eucgr.A00015, Eucgr.E01365, Eucgr.H02400, Eucgr.F00299, Eucgr.F01184, Eucgr.G02334, Eucgr.I00544, Eucgr.I00052, Eucgr.G02010, Eucgr.H02878, Eucgr.C01445, Eucgr.K01145, Eucgr.J02968, Eucgr.J00671, Eucgr.G02439, Eucgr.D01093, Eucgr.J02181, Eucgr.G01575, Eucgr.B00843, Eucgr.F00263, Eucgr.B03869, Eucgr.G02524, Eucgr.I00327, Eucgr.C01382, Eucgr.G00738,
Eucgr.J01953, Eucgr.G00920, Eucgr.K03474, Eucgr.B02248, Eucgr.K03425, Eucgr.C01639, Eucgr.B03636, Eucgr.B01696, Eucgr.H00025, Eucgr.J01846, Eucgr.G02465, Eucgr.L00481, Eucgr.L00796, Eucgr.L03443, Eucgr.I02693, Eucgr.K00865, Eucgr.I02771, Eucgr.A01046, Eucgr.J02184, Eucgr.H04216, Eucgr.D00602, Eucgr.F00490, Eucgr.J00678, Eucgr.G03043, Eucgr.C02482,
Eucgr.I01250, Eucgr.F02587, Eucgr.F01050, Eucgr.F02572, Eucgr.H00600, Eucgr.H00591, Eucgr.D02601, Eucgr.J01791, Eucgr.C03665, Eucgr.I00741, Eucgr.A01571, Eucgr.J03011, Eucgr.B01323, Eucgr.E03389, Eucgr.H00527, Eucgr.F03547, Eucgr.I00807, Eucgr.A02709, Eucgr.E03858, Eucgr.K01112, Eucgr.B01710, Eucgr.I01408, Eucgr.L02884, Eucgr.G01294, Eucgr.F02498,
Eucgr.D00718, Eucgr.I02402, Eucgr.E01982, Eucgr.C03709, Eucgr.G00337, Eucgr.F02494, Eucgr.G00722, Eucgr.C01302, Eucgr.I00436, Eucgr.E00741, Eucgr.H00041, Eucgr.H00589, Eucgr.B02854, Eucgr.C02022, Eucgr.F01578, Eucgr.I01939, Eucgr.K03298, Eucgr.J02570, Eucgr.B00913, Eucgr.H01253, Eucgr.E00821, Eucgr.C02768, Eucgr.F04377, Eucgr.C03660, Eucgr.E01239,
Eucgr.D01356, Eucgr.B01552, Eucgr.L01648, Eucgr.G00045, Eucgr.J01002, Eucgr.F01579, Eucgr.G03403, Eucgr.E01580, Eucgr.B00862, Eucgr.I00343, Eucgr.A02167, Eucgr.J02583, Eucgr.A02778, Eucgr.G00406, Eucgr.C03613, Eucgr.H04421, Eucgr.C00455, Eucgr.D01624, Eucgr.K01964, Eucgr.D01738, Eucgr.F02776, Eucgr.C04409, Eucgr.H00360, Eucgr.F02659, Eucgr.G01868,
Eucgr.D02326, Eucgr.F03636, Eucgr.E01695, Eucgr.I01897, Eucgr.D01952, Eucgr.D01508, Eucgr.C01271, Eucgr.F03992, Eucgr.H02521, Eucgr.J01076, Eucgr.K02306, Eucgr.F02803, Eucgr.H03758, Eucgr.B00999, Eucgr.D02603, Eucgr.D01851, Eucgr.C04266, Eucgr.I02775, Eucgr.H03706, Eucgr.A01097, Eucgr.H04867, Eucgr.A00018, Eucgr.H04184, Eucgr.A02346, Eucgr.E03855,
Eucgr.F00082, Eucgr.B00248, Eucgr.F02148, Eucgr.I01518, Eucgr.J01324, Eucgr.J03025, Eucgr.K01669, Eucgr.B01116, Eucgr.F01910, Eucgr.B02362, Eucgr.C01536, Eucgr.B03642, Eucgr.A01176, Eucgr.J01833, Eucgr.I00415, Eucgr.H05127, Eucgr.J01181, Eucgr.H04256, Eucgr.A00708, Eucgr.I00451, Eucgr.L00640, Eucgr.J00567, Eucgr.A00408, Eucgr.B03144, Eucgr.E01030,
Eucgr.J00964, Eucgr.G01043, Eucgr.K03277, Eucgr.H01520, Eucgr.C03590, Eucgr.L03691, Eucgr.K01962, Eucgr.G03035, Eucgr.I02094, Eucgr.H04160, Eucgr.A00677, Eucgr.J01262, Eucgr.G00815, Eucgr.E00595, Eucgr.B02145, Eucgr.E02759, Eucgr.E02433, Eucgr.J01746, Eucgr.H04941, Eucgr.E01334, Eucgr.D00212, Eucgr.A02413, Eucgr.E02470, Eucgr.H03553, Eucgr.H03747,
Eucgr.F00952, Eucgr.D02312, Eucgr.G02339, Eucgr.E03678, Eucgr.C01405, Eucgr.F03336, Eucgr.K00352, Eucgr.K03152, Eucgr.G03404, Eucgr.K00395, Eucgr.K00903, Eucgr.A02817, Eucgr.G00993, Eucgr.I01547, Eucgr.H04086, Eucgr.A01822, Eucgr.E03460, Eucgr.I02610, Eucgr.C00367, Eucgr.K00333, Eucgr.B03749, Eucgr.J00747, Eucgr.H00739, Eucgr.J00008, Eucgr.H00912,
Eucgr.H01084, Eucgr.H02219, Eucgr.A00427, Eucgr.H00056, Eucgr.K01946, Eucgr.I02459, Eucgr.C03692, Eucgr.K03203, Eucgr.F03793, Eucgr.H04252, Eucgr.I01752, Eucgr.J00085, Eucgr.J02036, Eucgr.F00421, Eucgr.C00785, Eucgr.F03823, Eucgr.F00967, Eucgr.F03787, Eucgr.A01867, Eucgr.J01293, Eucgr.H03057, Eucgr.H04073, Eucgr.H01742, Eucgr.A01735, Eucgr.D02606,
Eucgr.I01545, Eucgr.G02432, Eucgr.I02169, Eucgr.J02169, Eucgr.B03472, Eucgr.I01178, Eucgr.G02458, Eucgr.I02082, Eucgr.C00865, Eucgr.L02122, Eucgr.B01748, Eucgr.E02928, Eucgr.D01302, Eucgr.E00368, Eucgr.D02528, Eucgr.K00117, Eucgr.C00083, Eucgr.F02479, Eucgr.J02836, Eucgr.L02807, Eucgr.F01532, Eucgr.G00973, Eucgr.I01381, Eucgr.D02363, Eucgr.C01632,
Eucgr.I02200, Eucgr.L01916, Eucgr.I01182, Eucgr.J00639, Eucgr.A02125, Eucgr.J02496, Eucgr.H02520, Eucgr.J00449, Eucgr.H03427, Eucgr.L00304, Eucgr.C03842, Eucgr.G00313, Eucgr.B03630, Eucgr.H01447, Eucgr.H03385, Eucgr.I01955, Eucgr.K02191, Eucgr.B00648, Eucgr.E04059, Eucgr.I01094, Eucgr.E01542, Eucgr.J02821, Eucgr.L02725, Eucgr.H04593, Eucgr.F02707,
Eucgr.D00412, Eucgr.B01185, Eucgr.L01474, Eucgr.I02272, Eucgr.L03517, Eucgr.F04444, Eucgr.E04157, Eucgr.J00838, Eucgr.E00278, Eucgr.J01121, Eucgr.C00743, Eucgr.K01830, Eucgr.C00196, Eucgr.E01417, Eucgr.D02267, Eucgr.B03249, Eucgr.B00362, Eucgr.H03273, Eucgr.G03061, Eucgr.L00544, Eucgr.G01031, Eucgr.B00877, Eucgr.G02189, Eucgr.J02392, Eucgr.I01181,
Eucgr.E04076, Eucgr.D02286, Eucgr.L03645, Eucgr.I01934, Eucgr.E00996, Eucgr.L00037, Eucgr.K00690, Eucgr.H04654, Eucgr.G01368, Eucgr.I01995, Eucgr.E01132, Eucgr.J02609, Eucgr.K01914, Eucgr.H01467, Eucgr.H02929, Eucgr.B01280, Eucgr.F02169, Eucgr.I02704, Eucgr.A02575, Eucgr.A00439, Eucgr.L02621, Eucgr.G01954, Eucgr.L02949, Eucgr.K00844, Eucgr.I00271,
Eucgr.H00194, Eucgr.H03018, Eucgr.H01609, Eucgr.H00953, Eucgr.L02026, Eucgr.A01287, Eucgr.J00726, Eucgr.I00139, Eucgr.E04334, Eucgr.B02530, Eucgr.F03948, Eucgr.C01107, Eucgr.H00287, Eucgr.F00216, Eucgr.F02990, Eucgr.H04722, Eucgr.I01725, Eucgr.F01697, Eucgr.J02230, Eucgr.F00117, Eucgr.K01138, Eucgr.I01427, Eucgr.F02477, Eucgr.A01301, Eucgr.K01497,
Eucgr.F00371, Eucgr.E01023, Eucgr.D02066, Eucgr.B03706, Eucgr.J01127, Eucgr.H04679, Eucgr.E01326, Eucgr.F03286, Eucgr.L01842, Eucgr.B03681, Eucgr.B03109, Eucgr.B03301, Eucgr.H03536, Eucgr.C00299, Eucgr.J00436, Eucgr.E03848, Eucgr.B00217, Eucgr.B03945, Eucgr.A01896, Eucgr.L00398, Eucgr.H04308, Eucgr.B02383, Eucgr.C00931, Eucgr.B00393, Eucgr.G01784,
Eucgr.K00595, Eucgr.D01990, Eucgr.H04660, Eucgr.F00499, Eucgr.K03010, Eucgr.E01322, Eucgr.B03445, Eucgr.K02884, Eucgr.K02585, Eucgr.J00863, Eucgr.L00923, Eucgr.I01171, Eucgr.J00934, Eucgr.K00525, Eucgr.F03531, Eucgr.L02111, Eucgr.K00901, Eucgr.H00288, Eucgr.J00523, Eucgr.J01156, Eucgr.K00700, Eucgr.I01432, Eucgr.A02726, Eucgr.K01848, Eucgr.F00083,
Eucgr.E00235, Eucgr.H04712, Eucgr.A02669, Eucgr.H02680, Eucgr.J02394, Eucgr.J00099, Eucgr.C04269, Eucgr.D01969, Eucgr.G03090, Eucgr.E00832, Eucgr.E00626, Eucgr.E01501, Eucgr.A01669, Eucgr.I02284, Eucgr.F02367, Eucgr.J01140, Eucgr.D00188, Eucgr.I00360, Eucgr.C01580, Eucgr.F01187, Eucgr.J01079, Eucgr.D01883, Eucgr.H04473, Eucgr.H00534, Eucgr.I00217,
Eucgr.E00090, Eucgr.E03703, Eucgr.K03116, Eucgr.C00279, Eucgr.B03416, Eucgr.E01216, Eucgr.B00467, Eucgr.H04883, Eucgr.D02485, Eucgr.D00344, Eucgr.H01511, Eucgr.H02218, Eucgr.E01768, Eucgr.B00241, Eucgr.H00749, Eucgr.A02337, Eucgr.K02544, Eucgr.K03282, Eucgr.D00426, Eucgr.G00429, Eucgr.E03773, Eucgr.H01921, Eucgr.D00196, Eucgr.J02425, Eucgr.L02392,
Eucgr.E01244, Eucgr.L01927, Eucgr.C03222, Eucgr.J02205, Eucgr.A02024, Eucgr.C02501, Eucgr.K03420, Eucgr.C01581, Eucgr.H04227, Eucgr.I02701, Eucgr.F02768, Eucgr.J02137, Eucgr.A01918, Eucgr.C00731, Eucgr.E00818, Eucgr.K00136, Eucgr.E01924, Eucgr.J00644, Eucgr.I01959, Eucgr.B04026, Eucgr.J01458, Eucgr.A01482, Eucgr.G03107, Eucgr.G02549, Eucgr.G01323,
Eucgr.K00649, Eucgr.A01343, Eucgr.E01167, Eucgr.A00969, Eucgr.F03061, Eucgr.A00790, Eucgr.J00767, Eucgr.A02631, Eucgr.J02936, Eucgr.J02131, Eucgr.C01995, Eucgr.J00104, Eucgr.E01051, Eucgr.G02511, Eucgr.H05132, Eucgr.J03015, Eucgr.H04733, Eucgr.G00681, Eucgr.H02481, Eucgr.A00074, Eucgr.G01658, Eucgr.A01654, Eucgr.H01041, Eucgr.A00798, Eucgr.B00224,
Eucgr.K01130, Eucgr.A01108, Eucgr.G00918, Eucgr.G00004, Eucgr.L01971, Eucgr.G02634, Eucgr.F03643, Eucgr.I01697, Eucgr.A01071, Eucgr.I02678, Eucgr.E00158, Eucgr.C02284, Eucgr.I00604, Eucgr.H01127, Eucgr.B02762, Eucgr.I00088, Eucgr.F01604, Eucgr.J01244, Eucgr.H00244, Eucgr.E00425, Eucgr.C03167, Eucgr.G02346, Eucgr.A02433, Eucgr.F02799, Eucgr.J01411,
Eucgr.E02080, Eucgr.D00806, Eucgr.G02485, Eucgr.H03378, Eucgr.A02345, Eucgr.J00206, Eucgr.I01380, Eucgr.A00824, Eucgr.A00199, Eucgr.A00231, Eucgr.B03780, Eucgr.C03308, Eucgr.I01716, Eucgr.H02010, Eucgr.G02488, Eucgr.G00633, Eucgr.E00049, Eucgr.C01476, Eucgr.J03012, Eucgr.G02094, Eucgr.E01246, Eucgr.F02806, Eucgr.H01204, Eucgr.A00240, Eucgr.E00010,
Eucgr.E01073, Eucgr.E03165, Eucgr.D01385, Eucgr.F00202, Eucgr.I00418, Eucgr.C02530, Eucgr.K00906, Eucgr.H04945, Eucgr.C00284, Eucgr.F04368, Eucgr.I02770, Eucgr.A02041, Eucgr.G01593, Eucgr.C00642, Eucgr.I01543, Eucgr.D02190, Eucgr.F03685, Eucgr.F02271, Eucgr.A00084, Eucgr.I02657, Eucgr.I02314, Eucgr.G02708, Eucgr.H02297, Eucgr.H03991, Eucgr.H04597,
Eucgr.A01057, Eucgr.K00166, Eucgr.K01267, Eucgr.G03003, Eucgr.A02184, Eucgr.F00754, Eucgr.J01374, Eucgr.D02122, Eucgr.J01626, Eucgr.E03818, Eucgr.K00875, Eucgr.F03162, Eucgr.D02366, Eucgr.B03967, Eucgr.J01189, Eucgr.B02320, Eucgr.B03961, Eucgr.K03141, Eucgr.C00153, Eucgr.E02114, Eucgr.A00398, Eucgr.C03618, Eucgr.A02601, Eucgr.G02543, Eucgr.L01064,
Eucgr.H00622, Eucgr.F03958, Eucgr.C01098, Eucgr.H04584, Eucgr.K00069, Eucgr.J01751, Eucgr.K03096, Eucgr.C03952, Eucgr.J02078, Eucgr.G03146, Eucgr.E03789, Eucgr.C01883, Eucgr.C02777, Eucgr.C00460, Eucgr.H04781, Eucgr.B02330, Eucgr.I00937, Eucgr.I00526, Eucgr.F02258, Eucgr.A00945, Eucgr.K03202, Eucgr.H04074, Eucgr.E00998, Eucgr.I02717, Eucgr.E00302,
Eucgr.K00882, Eucgr.A02138, Eucgr.G02312, Eucgr.A01012, Eucgr.H02474, Eucgr.A01623, Eucgr.H00128, Eucgr.D01675, Eucgr.F01632, Eucgr.K01320, Eucgr.C02143, Eucgr.H01029, Eucgr.H02293, Eucgr.D01519, Eucgr.C01063, Eucgr.F03051, Eucgr.C00818, Eucgr.L00935, Eucgr.E00098, Eucgr.H03766, Eucgr.K01486, Eucgr.G00435, Eucgr.C01064, Eucgr.F04480, Eucgr.E00138,
Eucgr.I02080, Eucgr.K01604, Eucgr.G01293, Eucgr.C03195, Eucgr.E03352, Eucgr.I01523, Eucgr.H00801, Eucgr.E02802, Eucgr.B02237, Eucgr.J00034, Eucgr.H02633, Eucgr.G00845, Eucgr.J00535, Eucgr.B03897, Eucgr.F03678, Eucgr.L02666, Eucgr.I01198, Eucgr.H02650, Eucgr.F02969, Eucgr.J02467, Eucgr.A00373, Eucgr.G00613, Eucgr.D01978, Eucgr.A01589, Eucgr.B03236,
Eucgr.D01360, Eucgr.E01472, Eucgr.D01761, Eucgr.A01091, Eucgr.H05101, Eucgr.F00168, Eucgr.B01375, Eucgr.B02771, Eucgr.B03822, Eucgr.H04588, Eucgr.A02342, Eucgr.F01374, Eucgr.D00193, Eucgr.G00189, Eucgr.F01587, Eucgr.D01800, Eucgr.E01876, Eucgr.K01888, Eucgr.B00520, Eucgr.C02291, Eucgr.C00353, Eucgr.D00289, Eucgr.H01346, Eucgr.D00977, Eucgr.I02777,
Eucgr.H00777, Eucgr.H00483, Eucgr.I02523, Eucgr.G03171, Eucgr.A01848, Eucgr.H00754, Eucgr.G01873, Eucgr.K02237, Eucgr.L02994, Eucgr.I00572, Eucgr.E01178, Eucgr.L02334, Eucgr.B00586, Eucgr.E03908, Eucgr.C04354, Eucgr.B00712, Eucgr.E04118, Eucgr.F03039, Eucgr.E04000, Eucgr.A02415, Eucgr.K03320, Eucgr.J01552, Eucgr.K01244, Eucgr.H03014, Eucgr.K00546,
Eucgr.J00715, Eucgr.D01681, Eucgr.B01580, Eucgr.B00568, Eucgr.H02484, Eucgr.C02330, Eucgr.D01751, Eucgr.D02648, Eucgr.F03282, Eucgr.H03331, Eucgr.K02889, Eucgr.G00657, Eucgr.J00875, Eucgr.J01069, Eucgr.I00208, Eucgr.D00406, Eucgr.H02591, Eucgr.K01395, Eucgr.J00769, Eucgr.K00753, Eucgr.H00748, Eucgr.F03415, Eucgr.K01046, Eucgr.E00064, Eucgr.A01430,
Eucgr.F04425, Eucgr.H03883, Eucgr.J00119, Eucgr.K00116, Eucgr.J03178, Eucgr.L00543, Eucgr.E03468, Eucgr.G00555, Eucgr.J00944, Eucgr.B00387, Eucgr.F01391, Eucgr.I01770, Eucgr.F02310, Eucgr.B03102, Eucgr.H00808, Eucgr.K03458, Eucgr.K03461, Eucgr.F01168, Eucgr.J01278, Eucgr.L03231, Eucgr.E00166, Eucgr.J02136, Eucgr.J01841, Eucgr.B02116, Eucgr.E02046,
Eucgr.H01181, Eucgr.J02253, Eucgr.I01194, Eucgr.I02730, Eucgr.E03856, Eucgr.G01464, Eucgr.K03205, Eucgr.A01447, Eucgr.E01413, Eucgr.D02437, Eucgr.K02030, Eucgr.K02210, Eucgr.K00016, Eucgr.A00356, Eucgr.E00603, Eucgr.H00805, Eucgr.H00396, Eucgr.F02381, Eucgr.H02935, Eucgr.C02605, Eucgr.J00794, Eucgr.D00005, Eucgr.E02408, Eucgr.H00390, Eucgr.F03426,
Eucgr.D01324, Eucgr.C03418, Eucgr.A01513, Eucgr.B01944, Eucgr.L03585, Eucgr.I00651, Eucgr.D01123, Eucgr.G00126, Eucgr.K02914, Eucgr.G02918, Eucgr.F02369, Eucgr.K00175, Eucgr.C00157, Eucgr.E03102, Eucgr.L02656, Eucgr.F03936, Eucgr.B03587, Eucgr.J00732, Eucgr.L01711, Eucgr.H00823, Eucgr.F00830, Eucgr.A00921, Eucgr.E00346, Eucgr.A00903, Eucgr.C03172,
Eucgr.I00394, Eucgr.C02687, Eucgr.A01865, Eucgr.F00926, Eucgr.G02996, Eucgr.B02371, Eucgr.L00476, Eucgr.F03628, Eucgr.D01170, Eucgr.C04317, Eucgr.C04030, Eucgr.D01043, Eucgr.H02900, Eucgr.C02346, Eucgr.J00933, Eucgr.B03018, Eucgr.C00100, Eucgr.F01877, Eucgr.J01038, Eucgr.D00511, Eucgr.E00280, Eucgr.D02443, Eucgr.I00444, Eucgr.H04880, Eucgr.L01855,
Eucgr.D02539, Eucgr.J00782, Eucgr.F01581, Eucgr.B00838, Eucgr.A00693, Eucgr.B03588, Eucgr.G01957, Eucgr.E01335, Eucgr.I01024, Eucgr.F00427, Eucgr.K01086, Eucgr.J02276, Eucgr.F01785, Eucgr.H01711, Eucgr.D02088, Eucgr.K00914, Eucgr.G00180, Eucgr.H04666, Eucgr.H01685, Eucgr.B00665, Eucgr.H00939, Eucgr.I02457, Eucgr.K00402, Eucgr.C03424, Eucgr.F01593,
Eucgr.B00340, Eucgr.K02881, Eucgr.D02430, Eucgr.D02418, Eucgr.H04635, Eucgr.J00424, Eucgr.B02585, Eucgr.K03371, Eucgr.J01624, Eucgr.A02113, Eucgr.H02881, Eucgr.E00616, Eucgr.F03908, Eucgr.H03445, Eucgr.C00951, Eucgr.I00037, Eucgr.F03790, Eucgr.F01152, Eucgr.H02990, Eucgr.G00873, Eucgr.I00569, Eucgr.B02133, Eucgr.E03924, Eucgr.B01188, Eucgr.F03548,
Eucgr.I00033, Eucgr.D02185, Eucgr.F03053, Eucgr.E00250, Eucgr.H02501, Eucgr.C03239, Eucgr.C02362, Eucgr.E00291, Eucgr.L02168, Eucgr.B03165, Eucgr.G03264, Eucgr.H03640, Eucgr.B00091, Eucgr.D00605, Eucgr.I02716, Eucgr.E00619, Eucgr.B02234, Eucgr.H00620, Eucgr.H04728, Eucgr.E02065, Eucgr.H01497, Eucgr.I01279, Eucgr.D02658, Eucgr.H02744, Eucgr.A00983,
Eucgr.J00973, Eucgr.A01537, Eucgr.F01091, Eucgr.A01834, Eucgr.J01665, Eucgr.E01007, Eucgr.C02812, Eucgr.G02868, Eucgr.J00989, Eucgr.H01258, Eucgr.E01314, Eucgr.A01611, Eucgr.J00883, Eucgr.B03981, Eucgr.I02458, Eucgr.H04661, Eucgr.A00890, Eucgr.K00811, Eucgr.C00008, Eucgr.H02931, Eucgr.B02995, Eucgr.L02203, Eucgr.A02294, Eucgr.C00403, Eucgr.G02713,
Eucgr.J01987, Eucgr.C01894, Eucgr.E04006, Eucgr.I00040, Eucgr.H00129, Eucgr.J01375, Eucgr.H03462, Eucgr.G02683, Eucgr.L01751, Eucgr.D00619, Eucgr.E02492, Eucgr.E03985, Eucgr.K01828, Eucgr.H02177, Eucgr.E00655, Eucgr.C02320, Eucgr.K02644, Eucgr.H04906, Eucgr.D01516, Eucgr.F02664, Eucgr.K02953, Eucgr.I00440, Eucgr.A00241, Eucgr.H01420, Eucgr.J01368,
Eucgr.B03962, Eucgr.B02817, Eucgr.J02805, Eucgr.J02164, Eucgr.D01599, Eucgr.G01349, Eucgr.L00645, Eucgr.J00460, Eucgr.A02946, Eucgr.I01651, Eucgr.C02307, Eucgr.K01359, Eucgr.L02518, Eucgr.G01103, Eucgr.L03067, Eucgr.L01579, Eucgr.E00366, Eucgr.A01334, Eucgr.K02664, Eucgr.L01181, Eucgr.G02714, Eucgr.C02438, Eucgr.H03449, Eucgr.B00706, Eucgr.F01471,
Eucgr.A02295, Eucgr.H03256, Eucgr.I02113, Eucgr.B02871, Eucgr.G00548, Eucgr.E02072, Eucgr.E01713, Eucgr.A01096, Eucgr.H02157, Eucgr.H02409, Eucgr.A00080, Eucgr.H04568, Eucgr.C02757, Eucgr.F03076, Eucgr.H04725, Eucgr.F02700, Eucgr.F01547, Eucgr.L00413, Eucgr.F03873, Eucgr.G02993, Eucgr.F03273, Eucgr.A02220, Eucgr.H04723, Eucgr.B03462, Eucgr.G01504,
Eucgr.B02873, Eucgr.J02661, Eucgr.B00624, Eucgr.I01196, Eucgr.K01172, Eucgr.J01830, Eucgr.J01945, Eucgr.D01169, Eucgr.J00176, Eucgr.L00744, Eucgr.K01214, Eucgr.I02446, Eucgr.B00367, Eucgr.A00280, Eucgr.A02773, Eucgr.H00467, Eucgr.I00441, Eucgr.B03318, Eucgr.D02077, Eucgr.E03346, Eucgr.E01115, Eucgr.K02470, Eucgr.E04058, Eucgr.L03511, Eucgr.H05015,
Eucgr.D02593, Eucgr.C03655, Eucgr.A00891, Eucgr.L00678, Eucgr.H04380, Eucgr.H00884, Eucgr.I02342, Eucgr.J01149, Eucgr.G03239, Eucgr.C00569, Eucgr.I02174, Eucgr.L03614, Eucgr.H04005, Eucgr.J00211, Eucgr.H01410, Eucgr.K02006, Eucgr.J00134, Eucgr.B03693, Eucgr.I01149, Eucgr.C01135, Eucgr.A02755, Eucgr.H00373, Eucgr.F03979, Eucgr.A01359, Eucgr.A02737,
Eucgr.H00222, Eucgr.K00384, Eucgr.J02256, Eucgr.B00433, Eucgr.C00617, Eucgr.F00016, Eucgr.F04135, Eucgr.B03971, Eucgr.C01258, Eucgr.H00138, Eucgr.A02794, Eucgr.E00572, Eucgr.F03085, Eucgr.D02512, Eucgr.E03926, Eucgr.A01555, Eucgr.F00237, Eucgr.D01781, Eucgr.F03689, Eucgr.E00251, Eucgr.G02636, Eucgr.B03146, Eucgr.C02733, Eucgr.F03307, Eucgr.K02848,
Eucgr.G00449, Eucgr.H04445, Eucgr.H03220, Eucgr.I00677, Eucgr.G02802, Eucgr.C02122, Eucgr.H04386, Eucgr.H04443, Eucgr.G02471, Eucgr.H04676, Eucgr.D02199, Eucgr.C01457, Eucgr.H01212, Eucgr.I00913, Eucgr.I02404, Eucgr.L01420, Eucgr.I01277, Eucgr.C04044, Eucgr.H04207, Eucgr.K02946, Eucgr.H01519, Eucgr.E03680, Eucgr.F02867, Eucgr.A02693, Eucgr.L03570,
Eucgr.J02281, Eucgr.H04416, Eucgr.H00089, Eucgr.I00787, Eucgr.C00634, Eucgr.H01117, Eucgr.A02131, Eucgr.L03242, Eucgr.B00692, Eucgr.I01383, Eucgr.F04455, Eucgr.D01771, Eucgr.C04268, Eucgr.G01242, Eucgr.D02085, Eucgr.C01044, Eucgr.B03051, Eucgr.A02977, Eucgr.J02464, Eucgr.D01414, Eucgr.B02676, Eucgr.B03054, Eucgr.H04812, Eucgr.E03244, Eucgr.E00455,
Eucgr.G00854, Eucgr.C00797, Eucgr.K01490, Eucgr.A02136, Eucgr.G01343, Eucgr.H00450, Eucgr.F00951, Eucgr.D01235, Eucgr.B02974, Eucgr.H00809, Eucgr.L03401, Eucgr.L00411, Eucgr.H02305, Eucgr.B01459, Eucgr.C02218, Eucgr.F03740, Eucgr.D01510, Eucgr.B00551, Eucgr.J00230, Eucgr.E03859, Eucgr.B03067, Eucgr.J03100, Eucgr.I01468, Eucgr.B02593, Eucgr.B02509,
Eucgr.J01168, Eucgr.B02875, Eucgr.H02049, Eucgr.H04600, Eucgr.I02226, Eucgr.G01937, Eucgr.F03797, Eucgr.J03067, Eucgr.D00013, Eucgr.C01686, Eucgr.L02883, Eucgr.A02686, Eucgr.J02545, Eucgr.A01915, Eucgr.C03136, Eucgr.C04183, Eucgr.B03398, Eucgr.D02100, Eucgr.H01475, Eucgr.J02761, Eucgr.L01102, Eucgr.G02893, Eucgr.J00197, Eucgr.I00156, Eucgr.B00368,
Eucgr.I02569, Eucgr.L02678, Eucgr.H00027, Eucgr.J00691, Eucgr.F03791, Eucgr.L02343, Eucgr.H04186, Eucgr.J00859, Eucgr.J00577, Eucgr.E03339, Eucgr.I00673, Eucgr.D02561, Eucgr.A01695, Eucgr.F00086, Eucgr.E01348, Eucgr.D00111, Eucgr.F02683, Eucgr.J03118, Eucgr.G02184, Eucgr.D01916, Eucgr.E01998, Eucgr.L01987, Eucgr.F01788, Eucgr.E00108, Eucgr.K01259,
Eucgr.B00137, Eucgr.A01567, Eucgr.C01884, Eucgr.E01707, Eucgr.F01585, Eucgr.H02079, Eucgr.G00352, Eucgr.E00269, Eucgr.B02541, Eucgr.A01223, Eucgr.F03988, Eucgr.H04522, Eucgr.H00337, Eucgr.F02049, Eucgr.A00664, Eucgr.B02029, Eucgr.B03955, Eucgr.A02572, Eucgr.A00045, Eucgr.L03012, Eucgr.J02656, Eucgr.F01662, Eucgr.K01047, Eucgr.E00473, Eucgr.K01651,
Eucgr.B02576, Eucgr.K00590, Eucgr.L01999, Eucgr.C02629, Eucgr.H03538, Eucgr.K03598, Eucgr.H01156, Eucgr.H03520, Eucgr.C03903, Eucgr.L01356, Eucgr.J01030, Eucgr.D00434, Eucgr.H03150, Eucgr.B04012, Eucgr.D01095, Eucgr.J03180, Eucgr.J03094, Eucgr.C03941, Eucgr.I02170, Eucgr.E01426, Eucgr.I01653, Eucgr.F04468, Eucgr.J00346, Eucgr.L01478, Eucgr.L03660
